MapMan bin: Cell division > mitochondrion/peroxisome binary fission > peroxisome fission > PEX11-repression factor (FHA3)
Species: Oryza sativa Japonica Group
Database: MapMan bin assignment (MapMan store resource 541)
Identifier: 13.6.6.2
Parent bin: Cell division > mitochondrion/peroxisome binary fission > peroxisome fission

Genes assigned to this bin (1):
- LOC4333981 (uncharacterized LOC4333981)
